UMP biosynthesis via de novo pathway in Halobacillus litoralis

Class: Pyrimidine metabolism. Proteins placed by automatic annotation (unreviewed entries).

Sub-pathway: (S)-dihydroorotate from bicarbonate
Step 1 of 3: carbamoyl-phosphate synthase (glutamine-hydrolyzing) (EC 6.3.5.5); glutaminase (EC 3.5.1.2). Genes: carA (HLI_02075, A0A410M8R2), carA (HLI_13480, A0A410MEN8), carA (GLV98_04725, A0A845E261), carA (GLV98_09400, A0A845E4V2)
  hydrogencarbonate + L-glutamine + 2 ATP + H2O = carbamoyl phosphate + L-glutamate + 2 ADP + phosphate + 2 H(+) [RHEA:18633]
  L-glutamine + H2O = L-glutamate + NH4(+) [RHEA:15889]
Step 1 of 3: carbamoyl-phosphate synthase (glutamine-hydrolyzing) (EC 6.3.5.5); carbamoyl-phosphate synthase (ammonia) (EC 6.3.4.16). Genes: carB (HLI_02070, A0A410M8P4), carB (GLV98_04720, A0A845E1M9)
  hydrogencarbonate + L-glutamine + 2 ATP + H2O = carbamoyl phosphate + L-glutamate + 2 ADP + phosphate + 2 H(+) [RHEA:18633]
  hydrogencarbonate + NH4(+) + 2 ATP = carbamoyl phosphate + 2 ADP + phosphate + 2 H(+) [RHEA:18029]
Step 2 of 3: aspartate carbamoyltransferase (EC 2.1.3.2). Genes: pyrB (HLI_02085, A0A410M8N3), pyrB (GLV98_04735, A0A845DZJ6)
  carbamoyl phosphate + L-aspartate = N-carbamoyl-L-aspartate + phosphate + H(+) [RHEA:20013]
Step 3 of 3: dihydroorotase (EC 3.5.2.3). Genes: pyrC (HLI_02080, A0A410M8N4), pyrC (GLV98_04730, A0A845DZL6)
  (S)-dihydroorotate + H2O = N-carbamoyl-L-aspartate + H(+) [RHEA:24296]

Sub-pathway: orotate from (S)-dihydroorotate (NAD(+) route)
Step 1 of 1: dihydroorotate dehydrogenase (NAD(+)) (EC 1.3.1.14). Genes: pyrD (HLI_02060, A0A410M8Q7), pyrD (GLV98_04710, A0A845E0J1)
  (S)-dihydroorotate + NAD(+) = orotate + NADH + H(+) [RHEA:13513]
  (S)-dihydroorotate + A = orotate + AH2 [RHEA:18073]

Sub-pathway: UMP from orotate
Step 1 of 2: orotate phosphoribosyltransferase (EC 2.4.2.10). Genes: pyrE (HLI_02050, A0A410M8N9), pyrE (GLV98_04700, A0A845EBY4)
  orotidine 5'-phosphate + diphosphate = orotate + 5-phospho-alpha-D-ribose 1-diphosphate [RHEA:10380]
Step 2 of 2: orotidine-5'-phosphate decarboxylase (EC 4.1.1.23). Genes: pyrF (HLI_02055, A0A410M8N2), pyrF (GLV98_04705, A0A845E3F4)
  orotidine 5'-phosphate + H(+) = UMP + CO2 [RHEA:11596]

Not placed at a step:
Other members. Genes: pyrK (HLI_02065, A0A410M8N7), pyrK (GLV98_04715, A0A845EAK4)
